Siroheme biosynthesis in Pontixanthobacter aestiaquae

Class: Porphyrin-containing compound metabolism. Proteins placed by automatic annotation (unreviewed entries).

Sub-pathway: sirohydrochlorin from precorrin-2
Step 1 of 1: precorrin-2 dehydrogenase (EC 1.3.1.76). Genes: GRI35_06570 (A0A844Z5I1)
  precorrin-2 + NAD(+) = sirohydrochlorin + NADH + 2 H(+) [RHEA:15613]

Not placed at a step:
Other members. Genes: cobA (GRI35_06465, A0A844Z5G6)
